Lipid metabolism > glycerolipid biosynthesis > phosphatidylcholine > choline homeostasis > phosphocholine phosphatase
Asparagus officinalis, MapMan bin assignment (PLAZA 5.0)

Identifier: 5.2.5.5.1
Parent bin: Lipid metabolism > glycerolipid biosynthesis > phosphatidylcholine > choline homeostasis

Genes assigned to this bin (3):
- evm.TU.AsparagusV1_01.2053.V1.1
- evm.TU.AsparagusV1_01.300.V1.1
- evm.TU.AsparagusV1_05.2919.V1.1
